A KEGG organism pathway
Organism: Dehalogenimonas etheniformans (Prokaryotes > Bacteria > Chloroflexota > Dehalogenimonas)
Derived from the reference map by orthology, which does not show that the pathway is active here.
Only part of this genome's gene assignments is listed here.

Genes
ligA (HX448_06435): NAD-dependent DNA ligase LigA [K01972; EC 6.5.1.2]
polA (HX448_09510): DNA polymerase I [K02335; EC 2.7.7.7]
HX448_08610: UvrD-helicase domain-containing protein [K03657; EC 5.6.2.4]
uvrA (HX448_05855): excinuclease ABC subunit A [K03701]
uvrB (HX448_00965): excinuclease ABC subunit B [K03702]
uvrC (HX448_04440): excinuclease ABC subunit C [K03703]
mfd (HX448_08260): transcription-repair coupling factor [K03723; EC 5.6.2.4]

The pathway described above: Nucleotide excision repair - Dehalogenimonas etheniformans
KEGG pathway deth03420
Class: Genetic Information Processing > Replication and repair

Nucleotide excision repair (NER) is a mechanism to recognize and repair bulky DNA damage caused by compounds, environmental carcinogens, and exposure to UV-light. In humans hereditary defects in the NER pathway are linked to at least three diseases: xeroderma pigmentosum (XP), Cockayne syndrome (CS), and trichothiodystrophy (TTD). The repair of damaged DNA involves at least 30 polypeptides within two different sub-pathways of NER known as transcription-coupled repair (TCR-NER) and global genome repair (GGR-NER). TCR refers to the expedited repair of lesions located in the actively transcribed strand of genes by RNA polymerase II (RNAP II). In GGR-NER the first step of damage recognition involves XPC-hHR23B complex together with XPE complex (in prokaryotes, uvrAB complex). The following steps of GGR-NER and TCR-NER are similar.
